Oxidative phosphorylation in Polynucleobacter hirudinilacicola

Class: Energy metabolism. Proteins placed by automatic annotation (unreviewed entries).

Member: cytochrome-c oxidase (EC 7.1.1.9). Genes: B6A14_04905 (A0A210RYP8), B6A14_01160 (A0A210S0D2)
  4 Fe(II)-[cytochrome c] + O2 + 8 H(+)(in) = 4 Fe(III)-[cytochrome c] + 2 H2O + 4 H(+)(out) [RHEA:11436]
Other members. Genes: B6A14_04890 (A0A210RVX4)
